One subsystem of Path2Models BMID000000141329, a genome-scale metabolic model of Nectria haematococca (strain 77-13-4 / ATCC MYA-4622 / FGSC 9596 / MPVI): 2 reactions and 3 genes.
The model assigns no subsystems; reactions are grouped by the KEGG pathway of their KEGG reaction, so a group may be only a fragment of its pathway. Arrows are two-way because the pipeline did not curate directions.

- H(+) + S-adenosyl-L-homocysteine + 3-methoxytyramine <-> S-adenosyl-L-methionine + dopamine in the intracellular. S-Adenosyl-L-methionine:catechol O-methyltransferase (EC 2.1.1.6), encoded by NECHADRAFT_40790.
- H(+) + L-dopa zwitterion <-> CO(2) + dopamine in the intracellular. 3,4-Dihydroxy-L-phenylalanine carboxy-lyase (EC 4.1.1.25, 4.1.1.28), encoded by NECHADRAFT_50494 or NECHADRAFT_55523.

Subsystem: Betalain biosynthesis